Organism: Crucibulum laeve. Proteins placed by automatic annotation (unreviewed entries).

Sub-pathway: succinate from succinyl-CoA (ligase route)
Step 1 of 1: succinate--CoA ligase (ADP-forming) (EC 6.2.1.5). Genes: BDQ12DRAFT_626756 (A0A5C3M7G6), BDQ12DRAFT_679169 (A0A5C3M7I3)
  succinate + ATP + CoA = succinyl-CoA + ADP + phosphate [RHEA:17661]

Sub-pathway: fumarate from succinate (eukaryal route)
Step 1 of 1: succinate dehydrogenase (EC 1.3.5.1). Genes: BDQ12DRAFT_737074 (A0A5C3LTU0), BDQ12DRAFT_623847 (A0A5C3MBD3)
  a quinone + succinate = fumarate + a quinol [RHEA:40523]

Pathway: tricarboxylic acid cycle (carbohydrate metabolism) in Crucibulum laeve.
